# RNA biosynthesis > RNA polymerase II-dependent transcription > transcription co-activation > MEDIATOR complex > head module > component MED17

Organism: Elaeis guineensis
Source: MapMan bin assignment (PLAZA 5.0)

Genes assigned to this bin (1):
- p5.00_sc02610_p0002

Identifier: 15.3.4.4.1.4
Parent bin: RNA biosynthesis > RNA polymerase II-dependent transcription > transcription co-activation > MEDIATOR complex > head module
